L-proline biosynthesis in Erythrobacter insulae

Class: Amino-acid biosynthesis. Proteins placed by automatic annotation (unreviewed entries).

Sub-pathway: L-glutamate 5-semialdehyde from L-glutamate
Step 1 of 2: glutamate 5-kinase (EC 2.7.2.11). Genes: proB (FGU71_01640, A0A547P9F6)
  L-glutamate + ATP = L-glutamyl 5-phosphate + ADP [RHEA:14877]
Step 2 of 2: glutamate-5-semialdehyde dehydrogenase (EC 1.2.1.41). Genes: proA (FGU71_05685, A0A547PBI5)
  L-glutamate 5-semialdehyde + phosphate + NADP(+) = L-glutamyl 5-phosphate + NADPH + H(+) [RHEA:19541]

Sub-pathway: L-proline from L-glutamate 5-semialdehyde
Step 1 of 1: pyrroline-5-carboxylate reductase (EC 1.5.1.2). Genes: proC (FGU71_01670, A0A547P983)
  L-proline + NADP(+) = (S)-1-pyrroline-5-carboxylate + NADPH + 2 H(+) [RHEA:14109]
  L-proline + NAD(+) = (S)-1-pyrroline-5-carboxylate + NADH + 2 H(+) [RHEA:14105]
